Xylene degradation - Nocardia asteroides
KEGG pathway nad00622
Organism: Nocardia asteroides (Prokaryotes > Bacteria > Actinomycetota > Nocardia)
Derived from the reference map by orthology, which does not show that the pathway is active here.
Class: Metabolism > Xenobiotics biodegradation and metabolism

[Reactions]
4-Methylbenzyl alcohol => p-Tolualdehyde. 4-Methylbenzyl alcohol + NAD+ <=> p-Tolualdehyde + NADH + H+ (R05282, EC 1.1.1.90). Catalysed by aryl-alcohol dehydrogenase: xylB (NCTC11293_04074).
2-Methylbenzyl alcohol => 2-Methylbenzaldehyde. 2-Methylbenzyl alcohol + NAD+ <=> 2-Methylbenzaldehyde + NADH + H+ (R05348, EC 1.1.1.90). Catalysed by aryl-alcohol dehydrogenase: xylB.
3-Methylbenzyl alcohol => 3-Methylbenzaldehyde. 3-Methylbenzyl alcohol + NAD+ <=> 3-Methylbenzaldehyde + NADH + H+ (R05347, EC 1.1.1.90). Catalysed by aryl-alcohol dehydrogenase: xylB.
2-Hydroxy-2,4-pentadienoate => 4-Hydroxy-2-oxopentanoate. 2-Hydroxy-2,4-pentadienoate + H2O <=> 4-Hydroxy-2-oxopentanoate (R02601, EC 4.2.1.80). Catalysed by 2-keto-4-pentenoate hydratase: mhpD_1 (NCTC11293_01235), mhpD_2 (NCTC11293_04253), mhpD_3 (NCTC11293_04413).
4-Hydroxy-2-oxopentanoate => Pyruvate + Acetaldehyde. Acetaldehyde + Pyruvate <=> 4-Hydroxy-2-oxopentanoate (R00750, EC 4.1.3.39). Catalysed by 4-hydroxy 2-oxovalerate aldolase: mhpE_1 (NCTC11293_01237), mhpE_2 (NCTC11293_04251), mhpE_3 (NCTC11293_04415).
Acetaldehyde <=> Acetyl-CoA. Acetaldehyde + CoA + NAD+ <=> Acetyl-CoA + NADH + H+ (R00228, EC 1.2.1.10). Catalysed by acetaldehyde dehydrogenase: bphJ_1 (NCTC11293_01236), mhpF (NCTC11293_04252), bphJ_2 (NCTC11293_04414).
2-Hydroxy-5-methyl-cis,cis-muconate <=> 2-Oxo-5-methyl-cis-muconate (R05389, EC 5.3.2.6). Catalysed by 4-oxalocrotonate tautomerase: NCTC11293_05158.
